Murein Recycling in Pseudorhodobacter antarcticus KCTC 23700
Subsystem of EMBL GEMs Pseudorhodobacter antarcticus KCTC 23700, a genome-scale metabolic model of Pseudorhodobacter antarcticus KCTC 23700. It holds 30 reactions and 18 genes.
The model file names no subsystems; reactions are grouped by the subsystem or pathway that their identifiers have in BiGG, VMH, KEGG or MetaCyc, so a group may be only a fragment of its pathway.

1. Murein D,D-endopeptidase (murein5px4p) (periplasm) (MDDEP3pp)
   H2O + Two disacharide linked murein units, pentapeptide crosslinked tetrapeptide (A2pm->D-ala) (middle of chain) => Two linked disacharide pentapeptide and tetrapeptide murein units (uncrosslinked, middle of chain)  (periplasm)
   Genes: WP_050518078.1 or WP_050519884.1

2. Murein D,D-endopeptidase (murein4px4px4p) (periplasm) (MDDEP4pp)
   H2O + Three disacharide linked murein units (tetrapeptide crosslinked tetrapeptide (A2pm->D-ala) & tetrapeptide corsslinked tetrapeptide (A2pm->D-ala)) (middle of chain) => Three disacharide linked murein units (tetrapeptide crosslinked tetrapeptide (A2pm->D-ala), one uncrosslinked tetrapaptide) (middle of chain)  (periplasm)
   Genes: WP_050518078.1 or WP_050519884.1

3. Murein lytic transglycosylase (murein4px4p4p) (periplasm) (MLTGY4pp)
   Three disacharide linked murein units (tetrapeptide crosslinked tetrapeptide (A2pm->D-ala), one uncrosslinked tetrapaptide) (middle of chain) => N-Acetyl-D-glucosamine(anhydrous)N-Acetylmuramyl-tetrapeptide + Two disacharide linked murein units, tetrapeptide corsslinked tetrapeptide (A2pm->D-ala) (middle of chain)  (periplasm)
   Genes: WP_050518094.1 or WP_050520006.1 or WP_050520285.1 or WP_050521332.1 or WP_082224867.1

4. N-Acetyl-D-glucosamine(anhydrous)N-Acetylmuramyl-tetrapeptide amidase (periplasm) (AGM4PApp)
   N-Acetyl-D-glucosamine(anhydrous)N-Acetylmuramyl-tetrapeptide + H2O => L-alanine-D-glutamate-meso-2,6-diaminoheptanedioate-D-alanine + N-Acetyl-D-glucosamine(anhydrous)N-Acetylmuramic acid  (periplasm)
   Genes: WP_050520296.1

5. Tetrapeptide (LalaDgluMdapDala) transport via ABC system (periplasm) (4PEPTabcpp)
   ATP [cytosol] + H2O [cytosol] + L-alanine-D-glutamate-meso-2,6-diaminoheptanedioate-D-alanine [periplasm] => L-alanine-D-glutamate-meso-2,6-diaminoheptanedioate-D-alanine [cytosol] + ADP [cytosol] + H+ [cytosol] + Phosphate [cytosol]

6. Tetrapeptide L,D-carboxypeptidase (4PCP)
   L-alanine-D-glutamate-meso-2,6-diaminoheptanedioate-D-alanine + H2O => L-alanine-D-glutamate-meso-2,6-diaminoheptanedioate + D-Alanine  (cytosol)

7. L-alanyl-gamma-D-glutamyl-meso-diaminopimelate hydrolase (LADGMDH)
   L-alanine-D-glutamate-meso-2,6-diaminoheptanedioate + H2O => Meso-2,6-Diaminoheptanedioate + L-alanine-D-glutamate  (cytosol)

8. L-alanyl-gamma-glutamate epimerase (ALAGLUE), EC 5.1.1.20
   L-alanine-D-glutamate <=> L-alanine-L-glutamate  (cytosol)
   Genes: WP_050518881.1

9. L-alanyl-gamma-L-glutamate peptidase (LALGP), EC 3.4.13.18
   L-alanine-L-glutamate + H2O => L-Alanine + L-Glutamate  (cytosol)

10. N-Acetyl-D-glucosamine(anhydrous)N-Acetylmuramyl-tetrapeptide L,D-carboxypeptidase (periplasmic) (AGM4PCPpp)
   N-Acetyl-D-glucosamine(anhydrous)N-Acetylmuramyl-tetrapeptide + H2O => D-Alanine + N-Acetyl-D-glucosamine(anhydrous)N-Acetylmuramyl-tripeptide  (periplasm)

11. N-Acetyl-D-glucosamine(anhydrous)N-Acetylmuramyl-tripeptide amidase (periplasm) (AGM3PApp)
   N-Acetyl-D-glucosamine(anhydrous)N-Acetylmuramyl-tripeptide + H2O => L-alanine-D-glutamate-meso-2,6-diaminoheptanedioate + N-Acetyl-D-glucosamine(anhydrous)N-Acetylmuramic acid  (periplasm)
   Genes: WP_050520296.1

12. Tripeptide (LalaDgluMdap) transport via ABC system (periplasm) (3PEPTabcpp)
   ATP [cytosol] + H2O [cytosol] + L-alanine-D-glutamate-meso-2,6-diaminoheptanedioate [periplasm] => L-alanine-D-glutamate-meso-2,6-diaminoheptanedioate [cytosol] + ADP [cytosol] + H+ [cytosol] + Phosphate [cytosol]

13. GlcNAc-anhMurNAc tripeptide transport in via proton symport (periplasm) (AGM3Pt2pp)
   N-Acetyl-D-glucosamine(anhydrous)N-Acetylmuramyl-tripeptide [periplasm] + H+ [periplasm] => N-Acetyl-D-glucosamine(anhydrous)N-Acetylmuramyl-tripeptide [cytosol] + H+ [cytosol]

14. N-Acetyl-D-glucosamine(anhydrous)N-Acetylmuramyl-tripeptide amidase (AGM3PA)
   N-Acetyl-D-glucosamine(anhydrous)N-Acetylmuramyl-tripeptide + H2O => L-alanine-D-glutamate-meso-2,6-diaminoheptanedioate + N-Acetyl-D-glucosamine(anhydrous)N-Acetylmuramic acid  (cytosol)
   Genes: WP_082224798.1

15. N-Acetyl-D-glucosamine(anhydrous)N-Acetylmuramyl beta -1,4-N-acetylglucosaminidase (AGMH)
   N-Acetyl-D-glucosamine(anhydrous)N-Acetylmuramic acid + H2O => N-Acetyl-D-glucosamine + 1,6-anhydrous-N-Acetylmuramate  (cytosol)
   Genes: WP_050520233.1

16. N-acetylglucosamine kinase (ACGAMK), EC 2.7.1.59
   N-Acetyl-D-glucosamine + ATP => N-Acetyl-D-glucosamine 6-phosphate + ADP + H+  (cytosol)

17. 1,6-anhydrous-N-Acetylmuramate kinase (ANHMK)
   1,6-anhydrous-N-Acetylmuramate + ATP + H2O => N-acetylmuramate 6-phosphate + ADP + H+  (cytosol)
   Genes: WP_050521029.1

18. N-Acetyl-D-glucosamine(anhydrous)N-Acetylmuramyl-tripeptide beta -1,4-N-acetylglucosaminidase (AGM3PH)
   N-Acetyl-D-glucosamine(anhydrous)N-Acetylmuramyl-tripeptide + H2O => N-Acetyl-D-glucosamine + 1,6-anhydrous-N-Acetylmuramyl-tripeptide  (cytosol)
   Genes: WP_050520233.1

19. Anhydrous-N-Acetylmuramyl-tripeptide amidase (AM3PA)
   1,6-anhydrous-N-Acetylmuramyl-tripeptide + H2O => L-alanine-D-glutamate-meso-2,6-diaminoheptanedioate + 1,6-anhydrous-N-Acetylmuramate  (cytosol)
   Genes: WP_082224798.1

20. GlcNAc-anhMurNAc tetrapeptide transport in via proton symport (periplasm) (AGM4Pt2pp)
   N-Acetyl-D-glucosamine(anhydrous)N-Acetylmuramyl-tetrapeptide [periplasm] + H+ [periplasm] => N-Acetyl-D-glucosamine(anhydrous)N-Acetylmuramyl-tetrapeptide [cytosol] + H+ [cytosol]

21. N-Acetyl-D-glucosamine(anhydrous)N-Acetylmuramyl-tetrapeptide amidase (AGM4PA)
   N-Acetyl-D-glucosamine(anhydrous)N-Acetylmuramyl-tetrapeptide + H2O => L-alanine-D-glutamate-meso-2,6-diaminoheptanedioate-D-alanine + N-Acetyl-D-glucosamine(anhydrous)N-Acetylmuramic acid  (cytosol)
   Genes: WP_082224798.1

22. N-Acetyl-D-glucosamine(anhydrous)N-Acetylmuramyl-tetrapeptide L,D-carboxypeptidase (AGM4PCP)
   N-Acetyl-D-glucosamine(anhydrous)N-Acetylmuramyl-tetrapeptide + H2O => D-Alanine + N-Acetyl-D-glucosamine(anhydrous)N-Acetylmuramyl-tripeptide  (cytosol)

23. N-Acetyl-D-glucosamine(anhydrous)N-Acetylmuramyl-tetrapeptide beta -1,4-N-acetylglucosaminidase (AGM4PH)
   N-Acetyl-D-glucosamine(anhydrous)N-Acetylmuramyl-tetrapeptide + H2O => N-Acetyl-D-glucosamine + 1,6-anhydrous-N-Acetylmuramyl-tetrapeptide  (cytosol)
   Genes: WP_050520233.1

24. Anhydrous-N-Acetylmuramyl-tetrapeptide amidase (AM4PA)
   1,6-anhydrous-N-Acetylmuramyl-tetrapeptide + H2O => L-alanine-D-glutamate-meso-2,6-diaminoheptanedioate-D-alanine + 1,6-anhydrous-N-Acetylmuramate  (cytosol)
   Genes: WP_082224798.1

25. Murein D,D-endopeptidase (murein4px4p) (periplasm) (MDDEP1pp)
   H2O + Two disacharide linked murein units, tetrapeptide corsslinked tetrapeptide (A2pm->D-ala) (middle of chain) => Two linked disacharide tetrapeptide murein units (uncrosslinked, middle of chain)  (periplasm)
   Genes: WP_050518078.1 or WP_050519884.1

26. Murein lytic transglycosylase (murein4p4p) (periplasm) (MLTGY1pp)
   Two linked disacharide tetrapeptide murein units (uncrosslinked, middle of chain) => 2 N-Acetyl-D-glucosamine(anhydrous)N-Acetylmuramyl-tetrapeptide  (periplasm)
   Genes: WP_050518094.1 or WP_050520006.1 or WP_050520285.1 or WP_050521332.1 or WP_082224867.1

27. Murein L,D-endopeptidase (murein3px3p) (periplasm) (MLDEP1pp)
   H2O + Two disacharide linked murein units, tripeptide crosslinked tripeptide (A2pm->A2pm) (middle of chain) => Two linked disacharide tripeptide murein units (uncrosslinked, middle of chain)  (periplasm)
   Genes: WP_050518183.1 or WP_050518649.1 or WP_050519605.1 or WP_050519631.1 or WP_050520200.1 or WP_082224836.1

28. Murein lytic transglycosylase (murein3p3p) (periplasm) (MLTGY3pp)
   Two linked disacharide tripeptide murein units (uncrosslinked, middle of chain) => 2 N-Acetyl-D-glucosamine(anhydrous)N-Acetylmuramyl-tripeptide  (periplasm)
   Genes: WP_050518094.1 or WP_050520006.1 or WP_050520285.1 or WP_050521332.1 or WP_082224867.1

29. Murein L,D-endopeptidase (murein5px3p) (periplasm) (MLDEP2pp)
   H2O + Two disacharide linked murein units, pentapeptide corsslinked tripeptide (A2pm->A2pm) (middle of chain) => Two linked disacharide pentapeptide and tripeptide murein units (uncrosslinked, middle of chain)  (periplasm)
   Genes: WP_050518183.1 or WP_050518649.1 or WP_050519605.1 or WP_050519631.1 or WP_050520200.1 or WP_082224836.1

30. Murein lytic transglycosylase (murein4p3p) (periplasm) (MLTGY2pp)
   Two linked disacharide tetrapeptide and tripeptide murein units (uncrosslinked, middle of chain) => N-Acetyl-D-glucosamine(anhydrous)N-Acetylmuramyl-tripeptide + N-Acetyl-D-glucosamine(anhydrous)N-Acetylmuramyl-tetrapeptide  (periplasm)
   Genes: WP_050518094.1 or WP_050520006.1 or WP_050520285.1 or WP_050521332.1 or WP_082224867.1

Genes: WP_082224798.1, WP_050520296.1, WP_050520233.1, WP_050518881.1, WP_050521029.1, WP_050518078.1, WP_050519884.1, WP_050518183.1, WP_050518649.1, WP_050519605.1, WP_050519631.1, WP_050520200.1, WP_082224836.1, WP_050518094.1, WP_050520006.1, WP_050520285.1, WP_050521332.1, WP_082224867.1